MapMan bin: Cytoskeleton organisation > plastid movement
Species: Beta vulgaris subsp. vulgaris
Database: MapMan bin assignment (MapMan store resource 534)
Identifier: 20.5
Parent bin: Cytoskeleton organisation
Child terms with annotated genes: Cytoskeleton organisation > plastid movement > motility factor (CHUP) (1); Cytoskeleton organisation > plastid movement > accessory motility factor (KAC) (1); Cytoskeleton organisation > plastid movement > actin stability factor (PMI1) (1); Cytoskeleton organisation > plastid movement > actin stability co-factor (PMIR) (2); Cytoskeleton organisation > plastid movement > actin filament reorganisation factor (JAC1) (1); Cytoskeleton organisation > plastid movement > WEB1-PMI2 actin filament reorganisation complex (2)

Cytoskeleton organisation > plastid movement > motility factor (CHUP) (1):
- bv5_109460_rqft

Cytoskeleton organisation > plastid movement > accessory motility factor (KAC) (1):
bv6_133670_scrq

Cytoskeleton organisation > plastid movement > actin stability factor (PMI1) (1):
- bv1_014140_yujk

Cytoskeleton organisation > plastid movement > actin stability co-factor (PMIR) (2):
bv2_034260_smsw, bv4_094670_rtzd

Cytoskeleton organisation > plastid movement > actin filament reorganisation factor (JAC1) (1):
bv4_093810_hqth

Cytoskeleton organisation > plastid movement > WEB1-PMI2 actin filament reorganisation complex (2):
bv4_087060_ezcf, bv2_027280_wuzk
